A KEGG organism pathway
Organism: Monopterus albus (swamp eel) (Eukaryotes > Animals > Fishes > other Teleostei)
Projected from a reference pathway through KEGG orthologs, so not all of it need apply to this organism.

[Reaction sequence 1]
(1) Carbamoyl phosphate + L-Ornithine => L-Citrulline. Carbamoyl phosphate + L-Ornithine <=> Orthophosphate + L-Citrulline (R01398, EC 2.1.3.3). Catalysed by ornithine carbamoyltransferase: otc (109965355).
(2) L-Citrulline + L-Aspartate => N-(L-Arginino)succinate. ATP + L-Citrulline + L-Aspartate <=> AMP + Diphosphate + N-(L-Arginino)succinate (R01954, EC 6.3.4.5). Catalysed by argininosuccinate synthase: ass1 (109960664).
(3) N-(L-Arginino)succinate => L-Arginine + Fumarate. N-(L-Arginino)succinate <=> Fumarate + L-Arginine (R01086, EC 4.3.2.1). Catalysed by argininosuccinate lyase: asl (109970437).

[Reaction sequence 2 (genes listed for only part of it)]
(1) Ammonia => L-Glutamine. ATP + L-Glutamate + Ammonia <=> ADP + Orthophosphate + L-Glutamine (R00253, EC 6.3.1.2). Catalysed by glutamine synthetase: glula (109957714), glulb (109965672), 109970913.
(2) L-Glutamine => Carbamoyl phosphate. 2 ATP + L-Glutamine + HCO3- + H2O <=> 2 ADP + Orthophosphate + L-Glutamate + Carbamoyl phosphate (R00575, EC 6.3.5.5). Catalysed by carbamoyl-phosphate synthase / aspartate carbamoyltransferase / dihydroorotase: cad (109970556).
(3) Carbamoyl phosphate => L-Citrulline. Reaction R01398 (otc), as in step 1 of reaction sequence 1.
(4) L-Citrulline => N-(L-Arginino)succinate. Reaction R01954 (ass1), as in step 2 of reaction sequence 1.
(5) N-(L-Arginino)succinate => L-Arginine. Reaction R01086 (asl), as in step 3 of reaction sequence 1.
(6) L-Arginine => CO2 + Ammonia. Reaction R13308. No gene is listed for this step.

[Further reactions]
N-Acetylornithine => L-Ornithine. N-Acetylornithine + H2O <=> Acetate + L-Ornithine (R00669, EC 3.5.1.14). Catalysed by aminoacylase: acy1 (109952383).
L-Arginine => L-Ornithine + Urea. L-Arginine + H2O <=> L-Ornithine + Urea (R00551, EC 3.5.3.1). Catalysed by arginase: arg1 (109969653), arg2 (109973376).
L-Glutamate <=> Ammonia. L-Glutamate + NAD+ + H2O <=> 2-Oxoglutarate + Ammonia + NADH + H+ (R00243, EC 1.4.1.3). Catalysed by glutamate dehydrogenase (NAD(P)+): glud1b (109962952), 109973022.
L-Glutamate <=> Ammonia. L-Glutamate + NADP+ + H2O <=> 2-Oxoglutarate + Ammonia + NADPH + H+ (R00248, EC 1.4.1.3). Catalysed by glutamate dehydrogenase (NAD(P)+): glud1b, 109973022.
L-Arginine <=> L-Citrulline. 2 L-Arginine + 4 Oxygen + 3 NADPH + 3 H+ <=> 2 Nitric oxide + 2 L-Citrulline + 3 NADP+ + 4 H2O (R00557, EC 1.14.13.39). Catalysed by nitric-oxide synthase, brain: nos1 (109959109).
L-Glutamine => Ammonia. L-Glutamine + H2O <=> L-Glutamate + Ammonia (R00256, EC 3.5.1.2, 6.3.5.5). Catalysed by glutaminase: 109955671, gls2a (109966117), 109971752; carbamoyl-phosphate synthase / aspartate carbamoyltransferase / dihydroorotase: cad.
2-Oxoglutarate => L-Glutamate. L-Alanine + 2-Oxoglutarate <=> Pyruvate + L-Glutamate (R00258, EC 2.6.1.2). Catalysed by alanine transaminase: gpt (109955358), 109957648, si:ch211-217a12.1 (109965547), 109975030.
2-Oxoglutarate => L-Glutamate. L-Aspartate + 2-Oxoglutarate <=> Oxaloacetate + L-Glutamate (R00355, EC 2.6.1.1). Catalysed by aspartate aminotransferase, cytoplasmic: got1l1 (109954914), got1 (109961150), 109973893; aspartate aminotransferase, mitochondrial: got2 (109965843).

The pathway described above: Arginine biosynthesis - Monopterus albus (swamp eel)
KEGG pathway malb00220
Class: Metabolism > Amino acid metabolism

[Modules complete in this genome]
Arginine biosynthesis, ornithine => arginine (M00844)
